Organism: Mus musculus

Inferred computationally, by protein orthology, from the curated human pathway; names of forms and residue numbers follow that pathway's proteins.

Steps, following the curated links (steps without a link are placed after those that make their inputs):

Step 1: Reinsertion of L1 into the plasma membrane
AP2 clathrin:L1:KIF4:microtubule [cytosol] → SH3GL2 [plasma membrane] + KIF4 dimer [cytosol] + Clathrin:AP-2 complex [plasma membrane] + L1CAM [plasma membrane] + Microtubule [cytosol]
Where:
  AP2 clathrin:L1:KIF4:microtubule = complex of KIF4 dimer, Microtubule, L1:AP-2 Clathrin complex
  KIF4 dimer = complex of 2 KIF4
  KIF4 = any of KIF4A, KIF4B
  Microtubule = complex of 13 Microtubule protofilament
  L1:AP-2 Clathrin complex = complex of SH3GL2, Clathrin:AP-2 complex, L1CAM
  Clathrin:AP-2 complex = complex of AP-2 complex, Clathrin
  AP-2 complex = complex of Adaptor protein complex 2 (AP-2) large adaptins, AP2S1, AP2B1, AP2M1
  Adaptor protein complex 2 (AP-2) large adaptins = any of AP2A1, AP2A2(1-939) (Ap2a2)
  Clathrin = complex of 3 CLTA, 3 CLTC
Evidence (PubMed): 10804209, 10747093
Next: step 9

Step 2: L1 binds to AP-2 Clathrin complex
Clathrin:AP-2 complex + L1CAM → L1:clathrin-coated vesicle
Compartment: plasma membrane
Where:
  L1:clathrin-coated vesicle = complex of Clathrin:AP-2 complex, L1CAM
Evidence (PubMed): 9651214
Next: step 5, step 3

Step 3: Transport of L1 into endosomes
L1:AP-2 Clathrin complex → L1:AP-2 Clathrin complex
Compartment: clathrin-coated endocytic vesicle
Evidence (PubMed): 10804209, 16330023, 9651214
Next: step 4

Step 4: Phosphorylation of L1 by ERK
ATP [cytosol] + p-T185,Y187-MAPK1 (Mapk1) [cytosol] + L1:AP-2 Clathrin complex [clathrin-coated endocytic vesicle] → pL1 (S1204, 1248):ERK2:clathrin-dynamin complex [endosome] + ADP [cytosol]
Catalyst: p-T185,Y187-MAPK1 (Mapk1) [cytosol], MAP kinase activity (EC 2.7.11.24)
Where:
  p-T185,Y187-MAPK1 (Mapk1): with O-phospho-L-threonine at 185, O4'-phospho-L-tyrosine at 187
  pL1 (S1204, 1248):ERK2:clathrin-dynamin complex = complex of SH3GL2, Clathrin:AP-2 complex, phospho-L1cam {O-phospho-L-serine at 1204, O-phospho-L-serine at 1248}, p-T185,Y187-MAPK1 (Mapk1)
Evidence (PubMed): 17151951, 10608864, 10818153

Step 5: Formation of clathrin coated vesicle
SH3GL2 [plasma membrane] + L1:clathrin-coated vesicle [plasma membrane] + GTP [cytosol] → GDP [cytosol] + Pi [cytosol] + L1:AP-2 Clathrin complex [clathrin-coated endocytic vesicle]
Catalyst: Dynamin-1/2/3 [plasma membrane], GTPase activity (EC 3.6.5.-)
Where:
  Dynamin-1/2/3 = any of DNM1, DNM3, DNM2
Evidence (PubMed): 14709786, 9651214

Step 6: L1 trans-homophilic interaction
pL1:Ezrin + L1CAM → L1 trans-homodimer
Compartment: plasma membrane
Where:
  pL1:Ezrin = complex of phospho-L1cam {O4'-phospho-L-tyrosine at 1176}, ERM:PIP2
  ERM:PIP2 = complex of PIP2, ERM
  PIP2 = 1-phosphatidyl-1D-myo-inositol 4,5-bisphosphate(5-)
  ERM = any of phospho-Ezr {O4'-phospho-L-tyrosine at 146, O4'-phospho-L-tyrosine at 354}, RDX, MSN
  L1 trans-homodimer = complex of pL1:Ezrin, L1CAM
Evidence (PubMed): 7493978, 9721721, 19278660, 17538021, 2448316
Next: step 7

Step 7: Linkage of L1 with treadmilling F-actin
L1 trans-homodimer [plasma membrane] + F-actin [cytosol] → pL1:ERM:F-actin [plasma membrane]
Where:
  pL1:ERM:F-actin = complex of L1 trans-homodimer, F-actin
Evidence (PubMed): 14709786, 18478542, 12154370

Step 8: Interaction of NUMB with L1
L1CAM [plasma membrane] + CRMP-2:NUMB:alpha adaptin [plasma membrane] → L1:NUMB:CRMP-2:alpha-adaptin [clathrin-coated endocytic vesicle]
Where:
  CRMP-2:NUMB:alpha adaptin = complex of Adaptor protein complex 2 (AP-2) large adaptins, NUMB, DPYSL2
  L1:NUMB:CRMP-2:alpha-adaptin = complex of L1CAM, CRMP-2:NUMB:alpha adaptin
Evidence (PubMed): 12942088

Step 9: Phosphorylation of L1 by SRC
ATP [cytosol] + L1CAM [plasma membrane] → phospho-L1cam {O4'-phospho-L-tyrosine at 1176} [plasma membrane] + ADP [cytosol]
Catalyst: SRC-2 [cytosol], protein tyrosine kinase activity (active unit: p-Y419-SRC (Src)(2-536) {O4'-phospho-L-tyrosine at 419}) (EC 2.7.10.2)
Evidence (PubMed): 12082080

Members (20): Ap2a1, Ap2a2, Ap2b1, Ap2m1, Ap2s1, Clta, Cltc, Dnm1, Dnm2, Dnm3, Dpysl2, Ezr, Kif4, L1cam, Mapk1, Msn, Numb, Rdx, Sh3gl2, Src

These steps make up the pathway: Recycling pathway of L1
Reactome R-MMU-437239

Parent pathway: L1CAM interactions

Evidence (PubMed): 10804209, 14709786, 11717353